Pathway: Tryptophan metabolism - Kineothrix sedimenti
KEGG pathway ksi00380
Organism: Kineothrix sedimenti (Prokaryotes > Bacteria > Clostridia > Kineothrix)
Derived from the reference map by orthology, which does not show that the pathway is active here.
Only part of this genome's gene assignments is listed here.
Class: Metabolism > Amino acid metabolism

[Reactions]
* 3-Hydroxyanthranilate => Cinnavalininate. 2 3-Hydroxyanthranilate + 4 Oxygen <=> Cinnavalininate + 2 Superoxide + 2 Hydrogen peroxide + 2 H+ (R02670, EC 1.11.1.6). Catalysed by catalase: V6984_13160.
* Acetoacetyl-CoA => Acetyl-CoA. 2 Acetyl-CoA <=> CoA + Acetoacetyl-CoA (R00238, EC 2.3.1.9). Catalysed by acetyl-CoA C-acetyltransferase: V6984_04920.
